# Zpz_sc01479.1.g00080.1.am.mk targets (part 1 of 6)

Organism: Zoysia pacifica
Source: PlantRegMap

Genes with the motif in their promoter (5154):
Zpz_sc00001.1.g00110.1.am.mk, Zpz_sc00001.1.g00240.1.am.mkhc, Zpz_sc00001.1.g00530.1.sm.mkhc, Zpz_sc00001.1.g00790.1.am.mkhc, Zpz_sc00001.1.g00800.1.sm.mk, Zpz_sc00001.1.g01030.1.sm.mk, Zpz_sc00001.1.g01310.1.am.mk, Zpz_sc00001.1.g01350.1.am.mk, Zpz_sc00001.1.g01360.1.am.mk, Zpz_sc00001.1.g01420.1.sm.mkhc, Zpz_sc00001.1.g01460.1.sm.mkhc, Zpz_sc00001.1.g01640.1.am.mk, Zpz_sc00001.1.g01680.1.am.mkhc, Zpz_sc00001.1.g01720.1.am.mk, Zpz_sc00001.1.g01750.1.sm.mkhc, Zpz_sc00001.1.g01760.1.sm.mkhc, Zpz_sc00001.1.g01900.1.am.mkhc, Zpz_sc00001.1.g02230.1.am.mk, Zpz_sc00001.1.g02250.1.sm.mk, Zpz_sc00001.1.g02490.1.sm.mk, Zpz_sc00001.1.g02550.1.sm.mkhc, Zpz_sc00001.1.g02570.1.sm.mkhc, Zpz_sc00001.1.g02600.1.sm.mk, Zpz_sc00001.1.g02960.1.sm.mk, Zpz_sc00001.1.g03390.1.am.mk,
Zpz_sc00001.1.g03400.1.am.mk, Zpz_sc00002.1.g00190.1.am.mk, Zpz_sc00002.1.g00510.1.am.mk, Zpz_sc00002.1.g00530.1.am.mk, Zpz_sc00002.1.g00570.1.am.mk, Zpz_sc00002.1.g00660.1.am.mk, Zpz_sc00002.1.g00700.1.am.mk, Zpz_sc00002.1.g00780.1.sm.mkhc, Zpz_sc00002.1.g00880.1.am.mk, Zpz_sc00002.1.g01370.1.am.mk, Zpz_sc00002.1.g01400.1.sm.mkhc, Zpz_sc00002.1.g01570.1.am.mk, Zpz_sc00002.1.g01660.1.am.mk, Zpz_sc00002.1.g01760.1.am.mk, Zpz_sc00003.1.g00110.1.am.mk, Zpz_sc00003.1.g00150.1.sm.mkhc, Zpz_sc00003.1.g00170.1.am.mk, Zpz_sc00003.1.g00370.1.am.mk, Zpz_sc00003.1.g00510.1.sm.mkhc, Zpz_sc00003.1.g00530.1.am.mk, Zpz_sc00003.1.g00550.1.am.mk, Zpz_sc00003.1.g00700.1.am.mkhc, Zpz_sc00003.1.g00890.1.es.mkhc, Zpz_sc00003.1.g01080.1.sm.mkhc, Zpz_sc00003.1.g01110.1.am.mkhc,
Zpz_sc00003.1.g01190.1.am.mk, Zpz_sc00003.1.g01200.1.sm.mkhc, Zpz_sc00003.1.g01490.1.sm.mk, Zpz_sc00003.1.g01530.1.am.mk, Zpz_sc00003.1.g01670.1.am.mk, Zpz_sc00003.1.g01840.1.sm.mkhc, Zpz_sc00003.1.g02070.1.am.mkhc, Zpz_sc00003.1.g02080.1.am.mk, Zpz_sc00003.1.g02090.1.sm.mkhc, Zpz_sc00004.1.g00400.1.sm.mkhc, Zpz_sc00004.1.g00420.1.sm.mk, Zpz_sc00004.1.g00450.1.am.mk, Zpz_sc00004.1.g00490.1.sm.mk, Zpz_sc00004.1.g00560.1.am.mk, Zpz_sc00004.1.g00770.1.sm.mk, Zpz_sc00004.1.g00910.1.sm.mk, Zpz_sc00004.1.g00970.1.sm.mk, Zpz_sc00004.1.g01210.1.sm.mkhc, Zpz_sc00005.1.g00030.1.sm.mkhc, Zpz_sc00005.1.g00070.1.am.mk, Zpz_sc00005.1.g00130.1.sm.mk, Zpz_sc00005.1.g00170.1.am.mk, Zpz_sc00005.1.g00180.1.am.mk, Zpz_sc00005.1.g00300.1.am.mk, Zpz_sc00005.1.g00370.1.sm.mkhc,
Zpz_sc00005.1.g00440.1.am.mk, Zpz_sc00005.1.g00510.1.am.mk, Zpz_sc00006.1.g00020.1.am.mk, Zpz_sc00006.1.g00090.1.sm.mk, Zpz_sc00006.1.g00140.1.sm.mk, Zpz_sc00006.1.g00260.1.am.mk, Zpz_sc00006.1.g00290.1.am.mk, Zpz_sc00006.1.g00300.1.am.mkhc, Zpz_sc00006.1.g00340.1.am.mkhc, Zpz_sc00006.1.g00350.1.am.mk, Zpz_sc00006.1.g00500.1.am.mk, Zpz_sc00006.1.g00580.1.sm.mk, Zpz_sc00006.1.g00600.1.am.mk, Zpz_sc00006.1.g00670.1.am.mk, Zpz_sc00007.1.g00420.1.sm.mkhc, Zpz_sc00007.1.g00580.1.am.mk, Zpz_sc00007.1.g01040.1.sm.mkhc, Zpz_sc00007.1.g01080.1.am.mk, Zpz_sc00007.1.g01160.1.sm.mkhc, Zpz_sc00007.1.g01610.1.am.mk, Zpz_sc00007.1.g01710.1.am.mk, Zpz_sc00008.1.g00010.1.sm.mk, Zpz_sc00008.1.g00020.1.sm.mkhc, Zpz_sc00008.1.g00040.1.am.mkhc, Zpz_sc00008.1.g00090.1.sm.mk,
Zpz_sc00008.1.g00110.1.am.mk, Zpz_sc00008.1.g00140.1.sm.mk, Zpz_sc00008.1.g00160.1.am.mk, Zpz_sc00008.1.g00340.1.am.mk, Zpz_sc00008.1.g00350.1.sm.mkhc, Zpz_sc00008.1.g00520.1.am.mk, Zpz_sc00008.1.g00750.1.sm.mkhc, Zpz_sc00008.1.g00790.1.sm.mk, Zpz_sc00008.1.g00960.1.am.mk, Zpz_sc00008.1.g01170.1.am.mk, Zpz_sc00008.1.g01400.1.am.mk, Zpz_sc00008.1.g01460.1.sm.mk, Zpz_sc00009.1.g00060.1.sm.mk, Zpz_sc00009.1.g00200.1.am.mk, Zpz_sc00009.1.g00350.1.am.mk, Zpz_sc00009.1.g00390.1.am.mk, Zpz_sc00009.1.g00400.1.am.mk, Zpz_sc00010.1.g00010.1.am.mk, Zpz_sc00010.1.g00020.1.am.mkhc, Zpz_sc00010.1.g00080.1.am.mk, Zpz_sc00010.1.g00340.1.sm.mk, Zpz_sc00011.1.g00040.1.sm.mkhc, Zpz_sc00011.1.g00050.1.am.mk, Zpz_sc00011.1.g00150.1.sm.mkhc, Zpz_sc00011.1.g00920.1.am.mk,
Zpz_sc00012.1.g00040.1.am.mk, Zpz_sc00012.1.g00100.1.am.mk, Zpz_sc00012.1.g00120.1.am.mk, Zpz_sc00012.1.g00720.1.am.mk, Zpz_sc00012.1.g00810.1.am.mk, Zpz_sc00012.1.g00860.1.am.mk, Zpz_sc00012.1.g00880.1.am.mk, Zpz_sc00013.1.g00010.1.sm.mkhc, Zpz_sc00013.1.g00120.1.am.mkhc, Zpz_sc00013.1.g00280.1.sm.mkhc, Zpz_sc00013.1.g00450.1.sm.mk, Zpz_sc00013.1.g00460.1.sm.mkhc, Zpz_sc00013.1.g00530.1.am.mk, Zpz_sc00013.1.g00590.1.sm.mkhc, Zpz_sc00013.1.g01090.1.sm.mk, Zpz_sc00013.1.g01130.1.sm.mkhc, Zpz_sc00013.1.g01360.1.am.mk, Zpz_sc00013.1.g01420.1.sm.mk, Zpz_sc00014.1.g00010.1.sm.mk, Zpz_sc00014.1.g00020.1.am.mk, Zpz_sc00014.1.g00050.1.sm.mk, Zpz_sc00014.1.g00070.1.am.mk, Zpz_sc00014.1.g00230.1.am.mkhc, Zpz_sc00014.1.g00250.1.am.mk, Zpz_sc00014.1.g00640.1.sm.mkhc,
Zpz_sc00015.1.g00170.1.am.mk, Zpz_sc00015.1.g00250.1.am.mk, Zpz_sc00015.1.g00480.1.sm.mk, Zpz_sc00015.1.g00590.1.sm.mkhc, Zpz_sc00015.1.g00600.1.sm.mk, Zpz_sc00015.1.g00760.1.am.mk, Zpz_sc00015.1.g00860.1.am.mk, Zpz_sc00015.1.g00990.1.sm.mk, Zpz_sc00015.1.g01000.1.am.mk, Zpz_sc00015.1.g01010.1.am.mk, Zpz_sc00015.1.g01060.1.am.mk, Zpz_sc00016.1.g00110.1.am.mk, Zpz_sc00016.1.g00320.1.am.mk, Zpz_sc00016.1.g00330.1.es.mkhc, Zpz_sc00016.1.g00440.1.sm.mkhc, Zpz_sc00016.1.g00490.1.sm.mkhc, Zpz_sc00016.1.g00730.1.sm.mkhc, Zpz_sc00016.1.g00740.1.sm.mk, Zpz_sc00016.1.g01040.1.am.mk, Zpz_sc00016.1.g01150.1.sm.mkhc, Zpz_sc00016.1.g01240.1.am.mk, Zpz_sc00016.1.g01260.1.sm.mkhc, Zpz_sc00016.1.g01330.1.am.mk, Zpz_sc00017.1.g00180.1.sm.mk, Zpz_sc00017.1.g00230.1.sm.mkhc,
Zpz_sc00017.1.g00240.1.sm.mk, Zpz_sc00017.1.g00770.1.sm.mk, Zpz_sc00017.1.g01120.1.am.mkhc, Zpz_sc00017.1.g01190.1.am.mk, Zpz_sc00017.1.g01430.1.sm.mkhc, Zpz_sc00018.1.g00010.1.am.mk, Zpz_sc00018.1.g00300.1.am.mk, Zpz_sc00018.1.g00410.1.am.mk, Zpz_sc00018.1.g00750.1.am.mk, Zpz_sc00018.1.g00800.1.am.mk, Zpz_sc00018.1.g00870.1.am.mkhc, Zpz_sc00019.1.g00040.1.am.mk, Zpz_sc00019.1.g00230.1.sm.mkhc, Zpz_sc00019.1.g00310.1.am.mk, Zpz_sc00019.1.g00320.1.am.mk, Zpz_sc00020.1.g00060.1.sm.mkhc, Zpz_sc00020.1.g00080.1.am.mk, Zpz_sc00020.1.g00300.1.sm.mkhc, Zpz_sc00020.1.g00320.1.am.mk, Zpz_sc00020.1.g00530.1.sm.mkhc, Zpz_sc00020.1.g00760.1.am.mk, Zpz_sc00020.1.g00790.1.am.mk, Zpz_sc00020.1.g00880.1.sm.mk, Zpz_sc00021.1.g00020.1.am.mk, Zpz_sc00021.1.g00200.1.am.mk,
Zpz_sc00021.1.g00260.1.am.mkhc, Zpz_sc00021.1.g00310.1.sm.mkhc, Zpz_sc00021.1.g00390.1.sm.mk, Zpz_sc00021.1.g00540.1.am.mkhc, Zpz_sc00021.1.g00590.1.am.mk, Zpz_sc00021.1.g00640.1.sm.mk, Zpz_sc00021.1.g00710.1.am.mk, Zpz_sc00022.1.g00030.1.sm.mk, Zpz_sc00022.1.g00090.1.am.mkhc, Zpz_sc00022.1.g00100.1.am.mk, Zpz_sc00022.1.g00340.1.am.mk, Zpz_sc00022.1.g00380.1.sm.mkhc, Zpz_sc00022.1.g00660.1.am.mkhc, Zpz_sc00022.1.g00840.1.am.mk, Zpz_sc00022.1.g00850.1.am.mk, Zpz_sc00023.1.g00010.1.am.mk, Zpz_sc00023.1.g00050.1.sm.mkhc, Zpz_sc00023.1.g00130.1.am.mkhc, Zpz_sc00023.1.g00400.1.am.mk, Zpz_sc00023.1.g00420.1.am.mk, Zpz_sc00023.1.g00430.1.sm.mkhc, Zpz_sc00024.1.g00020.1.am.mk, Zpz_sc00024.1.g00490.1.am.mk, Zpz_sc00024.1.g00550.1.am.mkhc, Zpz_sc00024.1.g00620.1.sm.mkhc,
Zpz_sc00025.1.g00070.1.es.mkhc, Zpz_sc00025.1.g00390.1.am.mk, Zpz_sc00026.1.g00290.1.sm.mkhc, Zpz_sc00026.1.g00320.1.sm.mkhc, Zpz_sc00026.1.g00380.1.am.mkhc, Zpz_sc00026.1.g00860.1.am.mk, Zpz_sc00026.1.g00960.1.sm.mkhc, Zpz_sc00026.1.g00990.1.am.mk, Zpz_sc00027.1.g00320.1.am.mkhc, Zpz_sc00027.1.g00590.1.am.mk, Zpz_sc00027.1.g00820.1.sm.mkhc, Zpz_sc00027.1.g00920.1.sm.mk, Zpz_sc00027.1.g01030.1.sm.mk, Zpz_sc00027.1.g01090.1.sm.mkhc, Zpz_sc00027.1.g01160.1.am.mk, Zpz_sc00028.1.g00310.1.es.mkhc, Zpz_sc00028.1.g00370.1.am.mk, Zpz_sc00028.1.g00440.1.am.mk, Zpz_sc00029.1.g00140.1.am.mk, Zpz_sc00029.1.g00170.1.am.mkhc, Zpz_sc00029.1.g00290.1.sm.mk, Zpz_sc00029.1.g00300.1.sm.mkhc, Zpz_sc00029.1.g00470.1.am.mk, Zpz_sc00029.1.g00750.1.sm.mkhc, Zpz_sc00029.1.g00780.1.es.mkhc,
Zpz_sc00029.1.g00920.1.sm.mk, Zpz_sc00030.1.g00120.1.sm.mk, Zpz_sc00030.1.g00420.1.sm.mk, Zpz_sc00030.1.g00700.1.sm.mk, Zpz_sc00030.1.g00750.1.am.mk, Zpz_sc00030.1.g00860.1.sm.mkhc, Zpz_sc00030.1.g00930.1.am.mk, Zpz_sc00031.1.g00240.1.am.mkhc, Zpz_sc00031.1.g00930.1.am.mk, Zpz_sc00032.1.g00540.1.sm.mk, Zpz_sc00032.1.g00620.1.am.mk, Zpz_sc00033.1.g00050.1.sm.mk, Zpz_sc00033.1.g00060.1.am.mk, Zpz_sc00033.1.g00200.1.am.mk, Zpz_sc00033.1.g00210.1.am.mk, Zpz_sc00033.1.g00220.1.am.mk, Zpz_sc00033.1.g00320.1.am.mkhc, Zpz_sc00033.1.g00500.1.sm.mkhc, Zpz_sc00033.1.g00650.1.sm.mkhc, Zpz_sc00033.1.g00700.1.am.mkhc, Zpz_sc00033.1.g00790.1.sm.mk, Zpz_sc00033.1.g00820.1.am.mk, Zpz_sc00033.1.g00880.1.am.mk, Zpz_sc00034.1.g00170.1.sm.mkhc, Zpz_sc00034.1.g00270.1.sm.mk,
Zpz_sc00034.1.g00300.1.am.mk, Zpz_sc00034.1.g00380.1.am.mk, Zpz_sc00034.1.g00670.1.am.mk, Zpz_sc00034.1.g00680.1.sm.mk, Zpz_sc00034.1.g00740.1.am.mk, Zpz_sc00035.1.g00220.1.sm.mkhc, Zpz_sc00035.1.g00270.1.sm.mk, Zpz_sc00035.1.g00340.1.sm.mk, Zpz_sc00035.1.g00350.1.am.mk, Zpz_sc00035.1.g00570.1.am.mk, Zpz_sc00035.1.g00580.1.am.mk, Zpz_sc00035.1.g00600.1.sm.mk, Zpz_sc00036.1.g00200.1.am.mk, Zpz_sc00036.1.g00530.1.sm.mk, Zpz_sc00036.1.g00730.1.am.mk, Zpz_sc00036.1.g00950.1.am.mk, Zpz_sc00036.1.g00960.1.sm.mk, Zpz_sc00036.1.g00990.1.sm.mkhc, Zpz_sc00036.1.g01000.1.am.mk, Zpz_sc00036.1.g01070.1.sm.mk, Zpz_sc00036.1.g01150.1.am.mkhc, Zpz_sc00037.1.g00100.1.am.mk, Zpz_sc00037.1.g00160.1.am.mk, Zpz_sc00037.1.g00390.1.am.mk, Zpz_sc00037.1.g00430.1.am.mk,
Zpz_sc00038.1.g00100.1.am.mk, Zpz_sc00038.1.g00240.1.am.mk, Zpz_sc00039.1.g00170.1.sm.mk, Zpz_sc00039.1.g00230.1.am.mk, Zpz_sc00039.1.g00390.1.am.mk, Zpz_sc00039.1.g00470.1.sm.mk, Zpz_sc00039.1.g00700.1.sm.mkhc, Zpz_sc00039.1.g00740.1.sm.mk, Zpz_sc00039.1.g00910.1.sm.mkhc, Zpz_sc00040.1.g00320.1.sm.mkhc, Zpz_sc00040.1.g00420.1.sm.mkhc, Zpz_sc00040.1.g00500.1.sm.mkhc, Zpz_sc00040.1.g00630.1.sm.mk, Zpz_sc00041.1.g00030.1.sm.mkhc, Zpz_sc00041.1.g00360.1.sm.mk, Zpz_sc00041.1.g00440.1.sm.mkhc, Zpz_sc00042.1.g00160.1.am.mk, Zpz_sc00042.1.g00320.1.sm.mk, Zpz_sc00043.1.g00440.1.am.mk, Zpz_sc00043.1.g00490.1.am.mk, Zpz_sc00043.1.g00510.1.am.mk, Zpz_sc00044.1.g00210.1.sm.mkhc, Zpz_sc00044.1.g00270.1.sm.mk, Zpz_sc00045.1.g00030.1.sm.mkhc, Zpz_sc00045.1.g00160.1.am.mk,
Zpz_sc00045.1.g00180.1.sm.mk, Zpz_sc00045.1.g00370.1.am.mk, Zpz_sc00045.1.g00670.1.am.mk, Zpz_sc00045.1.g00760.1.sm.mk, Zpz_sc00046.1.g00060.1.am.mk, Zpz_sc00046.1.g00210.1.am.mk, Zpz_sc00046.1.g00330.1.am.mk, Zpz_sc00046.1.g00710.1.am.mk, Zpz_sc00046.1.g00900.1.sm.mkhc, Zpz_sc00046.1.g00920.1.am.mk, Zpz_sc00047.1.g00210.1.am.mk, Zpz_sc00047.1.g00300.1.am.mk, Zpz_sc00047.1.g00560.1.sm.mk, Zpz_sc00047.1.g00590.1.am.mk, Zpz_sc00048.1.g00170.1.sm.mk, Zpz_sc00048.1.g00510.1.am.mk, Zpz_sc00048.1.g00580.1.am.mkhc, Zpz_sc00048.1.g00630.1.sm.mk, Zpz_sc00048.1.g00710.1.am.mk, Zpz_sc00049.1.g00100.1.sm.mkhc, Zpz_sc00049.1.g00350.1.am.mk, Zpz_sc00049.1.g00370.1.am.mk, Zpz_sc00050.1.g00130.1.am.mk, Zpz_sc00050.1.g00160.1.am.mk, Zpz_sc00050.1.g00330.1.am.mk,
Zpz_sc00050.1.g00340.1.am.mk, Zpz_sc00050.1.g00380.1.sm.mk, Zpz_sc00050.1.g00510.1.am.mk, Zpz_sc00050.1.g00880.1.sm.mk, Zpz_sc00050.1.g00920.1.am.mk, Zpz_sc00050.1.g00940.1.am.mk, Zpz_sc00050.1.g00980.1.am.mk, Zpz_sc00050.1.g01010.1.am.mk, Zpz_sc00051.1.g00030.1.am.mkhc, Zpz_sc00052.1.g00240.1.am.mk, Zpz_sc00052.1.g00310.1.am.mkhc, Zpz_sc00052.1.g00320.1.am.mk, Zpz_sc00053.1.g00260.1.am.mk, Zpz_sc00053.1.g00440.1.am.mk, Zpz_sc00053.1.g00510.1.sm.mk, Zpz_sc00053.1.g00520.1.am.mk, Zpz_sc00053.1.g00550.1.sm.mk, Zpz_sc00053.1.g00600.1.sm.mk, Zpz_sc00054.1.g00030.1.am.mk, Zpz_sc00054.1.g00070.1.sm.mk, Zpz_sc00054.1.g00220.1.sm.mk, Zpz_sc00054.1.g00240.1.sm.mk, Zpz_sc00054.1.g00300.1.am.mk, Zpz_sc00055.1.g00140.1.am.mk, Zpz_sc00055.1.g00150.1.sm.mkhc,
Zpz_sc00055.1.g00260.1.sm.mkhc, Zpz_sc00055.1.g00290.1.am.mk, Zpz_sc00055.1.g00300.1.am.mk, Zpz_sc00055.1.g00520.1.sm.mkhc, Zpz_sc00055.1.g00530.1.sm.mkhc, Zpz_sc00055.1.g00540.1.am.mk, Zpz_sc00055.1.g00640.1.es.mkhc, Zpz_sc00055.1.g00730.1.sm.mk, Zpz_sc00055.1.g00850.1.am.mk, Zpz_sc00056.1.g00150.1.am.mk, Zpz_sc00057.1.g00030.1.am.mk, Zpz_sc00057.1.g00170.1.am.mk, Zpz_sc00057.1.g00220.1.sm.mkhc, Zpz_sc00057.1.g00300.1.am.mk, Zpz_sc00057.1.g00310.1.am.mk, Zpz_sc00057.1.g00440.1.sm.mkhc, Zpz_sc00058.1.g00020.1.am.mk, Zpz_sc00058.1.g00080.1.sm.mkhc, Zpz_sc00058.1.g00500.1.am.mkhc, Zpz_sc00058.1.g00550.1.am.mk, Zpz_sc00058.1.g00760.1.am.mkhc, Zpz_sc00058.1.g00780.1.sm.mkhc, Zpz_sc00058.1.g00860.1.am.mk, Zpz_sc00060.1.g00190.1.am.mkhc, Zpz_sc00060.1.g00650.1.sm.mk,
Zpz_sc00060.1.g00750.1.sm.mk, Zpz_sc00060.1.g00760.1.am.mk, Zpz_sc00060.1.g00880.1.sm.mkhc, Zpz_sc00061.1.g00290.1.sm.mkhc, Zpz_sc00062.1.g00050.1.am.mk, Zpz_sc00062.1.g00210.1.sm.mkhc, Zpz_sc00062.1.g00350.1.am.mk, Zpz_sc00062.1.g00540.1.am.mk, Zpz_sc00062.1.g00550.1.sm.mkhc, Zpz_sc00062.1.g00580.1.sm.mkhc, Zpz_sc00062.1.g00640.1.am.mk, Zpz_sc00062.1.g00700.1.am.mkhc, Zpz_sc00063.1.g00020.1.am.mk, Zpz_sc00063.1.g00240.1.sm.mk, Zpz_sc00063.1.g00290.1.sm.mk, Zpz_sc00064.1.g00090.1.am.mkhc, Zpz_sc00064.1.g00140.1.sm.mk, Zpz_sc00064.1.g00270.1.sm.mkhc, Zpz_sc00064.1.g00460.1.am.mk, Zpz_sc00064.1.g00480.1.sm.mkhc, Zpz_sc00064.1.g00520.1.sm.mk, Zpz_sc00065.1.g00040.1.sm.mk, Zpz_sc00065.1.g00050.1.am.mk, Zpz_sc00065.1.g00090.1.am.mkhc, Zpz_sc00065.1.g00160.1.am.mk,
Zpz_sc00065.1.g00170.1.am.mk, Zpz_sc00065.1.g00250.1.am.mk, Zpz_sc00066.1.g00030.1.sm.mk, Zpz_sc00066.1.g00070.1.sm.mkhc, Zpz_sc00067.1.g00200.1.am.mk, Zpz_sc00067.1.g00320.1.am.mk, Zpz_sc00067.1.g00330.1.am.mk, Zpz_sc00069.1.g00020.1.am.mkhc, Zpz_sc00069.1.g00030.1.am.mk, Zpz_sc00069.1.g00280.1.sm.mk, Zpz_sc00069.1.g00640.1.sm.mk, Zpz_sc00070.1.g00110.1.sm.mk, Zpz_sc00070.1.g00190.1.am.mk, Zpz_sc00070.1.g00220.1.sm.mk, Zpz_sc00071.1.g00020.1.sm.mk, Zpz_sc00071.1.g00130.1.am.mk, Zpz_sc00071.1.g00170.1.am.mk, Zpz_sc00071.1.g00190.1.am.mk, Zpz_sc00072.1.g00010.1.am.mk, Zpz_sc00072.1.g00130.1.es.mkhc, Zpz_sc00072.1.g00140.1.sm.mk, Zpz_sc00072.1.g00220.1.sm.mkhc, Zpz_sc00072.1.g00340.1.sm.mkhc, Zpz_sc00072.1.g00400.1.am.mkhc, Zpz_sc00073.1.g00150.1.sm.mk,
Zpz_sc00073.1.g00190.1.am.mk, Zpz_sc00073.1.g00290.1.am.mkhc, Zpz_sc00073.1.g00320.1.sm.mkhc, Zpz_sc00074.1.g00020.1.sm.mk, Zpz_sc00074.1.g00130.1.am.mk, Zpz_sc00074.1.g00270.1.sm.mk, Zpz_sc00074.1.g00320.1.sm.mk, Zpz_sc00074.1.g00360.1.am.mk, Zpz_sc00074.1.g00560.1.sm.mk, Zpz_sc00074.1.g00640.1.sm.mk, Zpz_sc00074.1.g00650.1.am.mk, Zpz_sc00075.1.g00010.1.am.mk, Zpz_sc00076.1.g00050.1.am.mk, Zpz_sc00076.1.g00140.1.sm.mk, Zpz_sc00077.1.g00420.1.am.mk, Zpz_sc00077.1.g00560.1.sm.mkhc, Zpz_sc00077.1.g00580.1.am.mkhc, Zpz_sc00077.1.g00590.1.am.mk, Zpz_sc00077.1.g00670.1.sm.mkhc, Zpz_sc00078.1.g00010.1.sm.mkhc, Zpz_sc00079.1.g00180.1.am.mk, Zpz_sc00079.1.g00490.1.sm.mkhc, Zpz_sc00079.1.g00570.1.sm.mk, Zpz_sc00080.1.g00140.1.am.mk, Zpz_sc00080.1.g00210.1.sm.mkhc,
Zpz_sc00080.1.g00220.1.am.mkhc, Zpz_sc00080.1.g00240.1.am.mk, Zpz_sc00081.1.g00060.1.am.mk, Zpz_sc00082.1.g00010.1.am.mk, Zpz_sc00082.1.g00070.1.sm.mk, Zpz_sc00082.1.g00090.1.sm.mk, Zpz_sc00083.1.g00020.1.sm.mk, Zpz_sc00083.1.g00250.1.sm.mkhc, Zpz_sc00083.1.g00340.1.am.mk, Zpz_sc00083.1.g00370.1.am.mk, Zpz_sc00084.1.g00090.1.sm.mk, Zpz_sc00084.1.g00100.1.am.mk, Zpz_sc00084.1.g00190.1.am.mk, Zpz_sc00084.1.g00280.1.am.mk, Zpz_sc00084.1.g00320.1.sm.mk, Zpz_sc00084.1.g00340.1.sm.mkhc, Zpz_sc00084.1.g00350.1.am.mkhc, Zpz_sc00084.1.g00390.1.sm.mkhc, Zpz_sc00084.1.g00450.1.sm.mkhc, Zpz_sc00084.1.g00510.1.sm.mkhc, Zpz_sc00084.1.g00520.1.am.mk, Zpz_sc00084.1.g00650.1.es.mkhc, Zpz_sc00084.1.g00660.1.am.mkhc, Zpz_sc00085.1.g00020.1.am.mk, Zpz_sc00086.1.g00490.1.sm.mkhc,
Zpz_sc00086.1.g00580.1.sm.mkhc, Zpz_sc00087.1.g00150.1.am.mk, Zpz_sc00087.1.g00180.1.sm.mk, Zpz_sc00087.1.g00260.1.am.mk, Zpz_sc00087.1.g00320.1.am.mk, Zpz_sc00088.1.g00020.1.sm.mk, Zpz_sc00088.1.g00080.1.sm.mkhc, Zpz_sc00088.1.g00120.1.am.mkhc, Zpz_sc00088.1.g00230.1.sm.mkhc, Zpz_sc00088.1.g00310.1.am.mk, Zpz_sc00088.1.g00670.1.sm.mk, Zpz_sc00089.1.g00170.1.am.mk, Zpz_sc00089.1.g00260.1.am.mk, Zpz_sc00090.1.g00630.1.am.mk, Zpz_sc00090.1.g00640.1.sm.mkhc, Zpz_sc00091.1.g00070.1.sm.mk, Zpz_sc00091.1.g00330.1.es.mkhc, Zpz_sc00091.1.g00770.1.sm.mk, Zpz_sc00091.1.g00820.1.am.mk, Zpz_sc00092.1.g00200.1.sm.mk, Zpz_sc00092.1.g00360.1.am.mk, Zpz_sc00092.1.g00410.1.am.mk, Zpz_sc00092.1.g00420.1.am.mk, Zpz_sc00092.1.g00430.1.sm.mk, Zpz_sc00093.1.g00130.1.sm.mk,
Zpz_sc00093.1.g00170.1.sm.mk, Zpz_sc00093.1.g00210.1.sm.mk, Zpz_sc00094.1.g00030.1.am.mk, Zpz_sc00094.1.g00060.1.am.mk, Zpz_sc00095.1.g00200.1.sm.mkhc, Zpz_sc00095.1.g00240.1.am.mk, Zpz_sc00095.1.g00710.1.sm.mk, Zpz_sc00096.1.g00060.1.am.mk, Zpz_sc00096.1.g00100.1.sm.mk, Zpz_sc00096.1.g00110.1.sm.mkhc, Zpz_sc00096.1.g00220.1.sm.mkhc, Zpz_sc00096.1.g00250.1.sm.mkhc, Zpz_sc00096.1.g00280.1.sm.mk, Zpz_sc00096.1.g00570.1.am.mk, Zpz_sc00096.1.g00600.1.am.mk, Zpz_sc00097.1.g00030.1.sm.mkhc, Zpz_sc00097.1.g00240.1.sm.mkhc, Zpz_sc00097.1.g00290.1.sm.mkhc, Zpz_sc00097.1.g00350.1.am.mk, Zpz_sc00097.1.g00360.1.am.mkhc, Zpz_sc00097.1.g00390.1.sm.mkhc, Zpz_sc00097.1.g00440.1.sm.mkhc, Zpz_sc00097.1.g00460.1.sm.mkhc, Zpz_sc00097.1.g00640.1.am.mk, Zpz_sc00097.1.g00680.1.sm.mk,
Zpz_sc00097.1.g00700.1.am.mk, Zpz_sc00097.1.g00720.1.am.mkhc, Zpz_sc00099.1.g00130.1.es.mkhc, Zpz_sc00099.1.g00140.1.am.mk, Zpz_sc00100.1.g00110.1.sm.mk, Zpz_sc00101.1.g00150.1.am.mk, Zpz_sc00101.1.g00200.1.am.mk, Zpz_sc00101.1.g00320.1.sm.mk, Zpz_sc00102.1.g00030.1.am.mk, Zpz_sc00103.1.g00050.1.sm.mkhc, Zpz_sc00103.1.g00090.1.am.mk, Zpz_sc00103.1.g00170.1.am.mk, Zpz_sc00103.1.g00490.1.sm.mk, Zpz_sc00103.1.g00650.1.am.mkhc, Zpz_sc00104.1.g00080.1.sm.mk, Zpz_sc00104.1.g00090.1.am.mk, Zpz_sc00104.1.g00270.1.sm.mk, Zpz_sc00104.1.g00430.1.am.mk, Zpz_sc00104.1.g00450.1.sm.mk, Zpz_sc00105.1.g00040.1.sm.mk, Zpz_sc00105.1.g00090.1.sm.mkhc, Zpz_sc00105.1.g00250.1.am.mk, Zpz_sc00105.1.g00270.1.am.mk, Zpz_sc00106.1.g00230.1.sm.mk, Zpz_sc00106.1.g00240.1.am.mk,
Zpz_sc00107.1.g00100.1.sm.mkhc, Zpz_sc00107.1.g00200.1.am.mkhc, Zpz_sc00107.1.g00410.1.sm.mk, Zpz_sc00107.1.g00420.1.sm.mkhc, Zpz_sc00107.1.g00440.1.sm.mkhc, Zpz_sc00107.1.g00450.1.sm.mk, Zpz_sc00107.1.g00460.1.am.mkhc, Zpz_sc00108.1.g00070.1.sm.mk, Zpz_sc00108.1.g00170.1.sm.mkhc, Zpz_sc00108.1.g00200.1.am.mk, Zpz_sc00108.1.g00230.1.sm.mkhc, Zpz_sc00108.1.g00260.1.sm.mk, Zpz_sc00108.1.g00320.1.am.mk, Zpz_sc00108.1.g00580.1.am.mk, Zpz_sc00108.1.g00630.1.am.mk, Zpz_sc00109.1.g00240.1.am.mk, Zpz_sc00109.1.g00650.1.am.mkhc, Zpz_sc00109.1.g00680.1.am.mk, Zpz_sc00110.1.g00080.1.am.mkhc, Zpz_sc00110.1.g00280.1.am.mkhc, Zpz_sc00110.1.g00380.1.sm.mk, Zpz_sc00110.1.g00390.1.am.mk, Zpz_sc00110.1.g00400.1.am.mkhc, Zpz_sc00110.1.g00410.1.am.mk, Zpz_sc00110.1.g00480.1.am.mk,
Zpz_sc00110.1.g00540.1.am.mk, Zpz_sc00110.1.g00550.1.sm.mkhc, Zpz_sc00110.1.g00560.1.sm.mkhc, Zpz_sc00111.1.g00180.1.sm.mkhc, Zpz_sc00111.1.g00340.1.am.mkhc, Zpz_sc00111.1.g00390.1.sm.mkhc, Zpz_sc00111.1.g00600.1.sm.mkhc, Zpz_sc00111.1.g00640.1.sm.mkhc, Zpz_sc00111.1.g00650.1.sm.mk, Zpz_sc00111.1.g00680.1.am.mk, Zpz_sc00113.1.g00130.1.sm.mkhc, Zpz_sc00113.1.g00180.1.am.mkhc, Zpz_sc00113.1.g00230.1.sm.mk, Zpz_sc00113.1.g00290.1.am.mk, Zpz_sc00113.1.g00500.1.sm.mk, Zpz_sc00113.1.g00560.1.sm.mk, Zpz_sc00114.1.g00140.1.am.mk, Zpz_sc00115.1.g00020.1.am.mk, Zpz_sc00115.1.g00030.1.sm.mkhc, Zpz_sc00115.1.g00110.1.am.mk, Zpz_sc00115.1.g00130.1.sm.mkhc, Zpz_sc00115.1.g00140.1.sm.mk, Zpz_sc00115.1.g00220.1.am.mk, Zpz_sc00115.1.g00310.1.sm.mkhc, Zpz_sc00115.1.g00320.1.sm.mk,
Zpz_sc00115.1.g00350.1.am.mk, Zpz_sc00115.1.g00380.1.es.mkhc, Zpz_sc00116.1.g00040.1.am.mk, Zpz_sc00116.1.g00120.1.sm.mk, Zpz_sc00116.1.g00160.1.sm.mk, Zpz_sc00117.1.g00330.1.am.mk, Zpz_sc00117.1.g00480.1.am.mk, Zpz_sc00117.1.g00490.1.am.mk, Zpz_sc00117.1.g00560.1.sm.mkhc, Zpz_sc00117.1.g00580.1.am.mk, Zpz_sc00118.1.g00080.1.am.mk, Zpz_sc00118.1.g00110.1.am.mk, Zpz_sc00119.1.g00090.1.sm.mk, Zpz_sc00119.1.g00340.1.am.mk, Zpz_sc00120.1.g00200.1.sm.mkhc, Zpz_sc00120.1.g00230.1.sm.mkhc, Zpz_sc00120.1.g00300.1.am.mk, Zpz_sc00120.1.g00400.1.sm.mk, Zpz_sc00120.1.g00640.1.am.mkhc, Zpz_sc00120.1.g00650.1.am.mk, Zpz_sc00120.1.g00660.1.sm.mkhc, Zpz_sc00121.1.g00110.1.am.mk, Zpz_sc00121.1.g00240.1.sm.mk, Zpz_sc00121.1.g00510.1.sm.mk, Zpz_sc00121.1.g00550.1.es.mkhc,
Zpz_sc00121.1.g00560.1.sm.mkhc, Zpz_sc00121.1.g00580.1.sm.mkhc, Zpz_sc00121.1.g00620.1.es.mkhc, Zpz_sc00122.1.g00180.1.am.mk, Zpz_sc00122.1.g00190.1.am.mk, Zpz_sc00123.1.g00020.1.am.mk, Zpz_sc00123.1.g00040.1.am.mk, Zpz_sc00123.1.g00050.1.sm.mk, Zpz_sc00123.1.g00140.1.sm.mk, Zpz_sc00123.1.g00150.1.am.mkhc, Zpz_sc00123.1.g00270.1.am.mk, Zpz_sc00123.1.g00360.1.am.mk, Zpz_sc00124.1.g00090.1.am.mk, Zpz_sc00124.1.g00100.1.am.mkhc, Zpz_sc00124.1.g00180.1.sm.mk, Zpz_sc00124.1.g00210.1.am.mk, Zpz_sc00124.1.g00250.1.sm.mkhc, Zpz_sc00124.1.g00350.1.sm.mk, Zpz_sc00124.1.g00500.1.sm.mk, Zpz_sc00124.1.g00620.1.am.mkhc, Zpz_sc00125.1.g00170.1.sm.mk, Zpz_sc00125.1.g00230.1.sm.mkhc, Zpz_sc00125.1.g00240.1.am.mk, Zpz_sc00125.1.g00250.1.am.mkhc, Zpz_sc00125.1.g00280.1.am.mkhc,
Zpz_sc00125.1.g00300.1.es.mkhc, Zpz_sc00126.1.g00180.1.am.mk, Zpz_sc00126.1.g00260.1.sm.mk, Zpz_sc00127.1.g00150.1.am.mkhc, Zpz_sc00127.1.g00200.1.sm.mkhc, Zpz_sc00127.1.g00540.1.am.mk, Zpz_sc00127.1.g00620.1.sm.mkhc, Zpz_sc00127.1.g00630.1.am.mkhc, Zpz_sc00128.1.g00120.1.am.mk, Zpz_sc00129.1.g00050.1.am.mk, Zpz_sc00130.1.g00090.1.am.mkhc, Zpz_sc00130.1.g00360.1.sm.mkhc, Zpz_sc00130.1.g00380.1.sm.mkhc, Zpz_sc00131.1.g00050.1.am.mk, Zpz_sc00131.1.g00060.1.sm.mk, Zpz_sc00131.1.g00070.1.sm.mk, Zpz_sc00131.1.g00110.1.sm.mk, Zpz_sc00131.1.g00120.1.am.mk, Zpz_sc00132.1.g00240.1.am.mk, Zpz_sc00132.1.g00460.1.sm.mk, Zpz_sc00132.1.g00660.1.sm.mkhc, Zpz_sc00133.1.g00140.1.es.mkhc, Zpz_sc00134.1.g00010.1.sm.mk, Zpz_sc00134.1.g00040.1.sm.mkhc, Zpz_sc00134.1.g00400.1.am.mk,
Zpz_sc00134.1.g00420.1.am.mk, Zpz_sc00134.1.g00510.1.sm.mk, Zpz_sc00134.1.g00650.1.sm.mkhc, Zpz_sc00135.1.g00080.1.sm.mkhc, Zpz_sc00136.1.g00060.1.sm.mkhc, Zpz_sc00136.1.g00140.1.sm.mkhc, Zpz_sc00136.1.g00160.1.am.mk, Zpz_sc00137.1.g00170.1.am.mk, Zpz_sc00137.1.g00200.1.am.mk, Zpz_sc00137.1.g00240.1.am.mk, Zpz_sc00137.1.g00250.1.sm.mkhc, Zpz_sc00137.1.g00270.1.sm.mk, Zpz_sc00137.1.g00450.1.sm.mkhc, Zpz_sc00138.1.g00210.1.am.mk, Zpz_sc00139.1.g00070.1.am.mk, Zpz_sc00139.1.g00110.1.sm.mk, Zpz_sc00140.1.g00010.1.sm.mkhc, Zpz_sc00140.1.g00020.1.am.mk, Zpz_sc00140.1.g00040.1.am.mk, Zpz_sc00140.1.g00300.1.sm.mkhc, Zpz_sc00140.1.g00400.1.am.mkhc, Zpz_sc00140.1.g00650.1.am.mk, Zpz_sc00141.1.g00070.1.am.mk, Zpz_sc00141.1.g00230.1.am.mk, Zpz_sc00141.1.g00360.1.sm.mk,
Zpz_sc00142.1.g00050.1.am.mkhc, Zpz_sc00142.1.g00100.1.am.mk, Zpz_sc00142.1.g00130.1.sm.mk, Zpz_sc00142.1.g00280.1.sm.mkhc, Zpz_sc00142.1.g00330.1.am.mk, Zpz_sc00142.1.g00500.1.sm.mkhc, Zpz_sc00142.1.g00560.1.sm.mk, Zpz_sc00142.1.g00570.1.sm.mk, Zpz_sc00142.1.g00710.1.sm.mk, Zpz_sc00143.1.g00040.1.am.mk, Zpz_sc00143.1.g00050.1.am.mkhc, Zpz_sc00143.1.g00110.1.sm.mk, Zpz_sc00143.1.g00130.1.am.mk, Zpz_sc00143.1.g00300.1.sm.mk, Zpz_sc00143.1.g00370.1.sm.mk, Zpz_sc00143.1.g00510.1.sm.mk, Zpz_sc00143.1.g00600.1.am.mk, Zpz_sc00144.1.g00060.1.am.mk, Zpz_sc00144.1.g00070.1.am.mk, Zpz_sc00144.1.g00250.1.sm.mkhc, Zpz_sc00145.1.g00310.1.am.mk, Zpz_sc00145.1.g00450.1.am.mkhc, Zpz_sc00146.1.g00010.1.am.mk, Zpz_sc00146.1.g00140.1.sm.mkhc, Zpz_sc00146.1.g00170.1.am.mk,
Zpz_sc00146.1.g00490.1.am.mkhc, Zpz_sc00146.1.g00520.1.am.mk, Zpz_sc00146.1.g00530.1.sm.mkhc, Zpz_sc00146.1.g00670.1.sm.mk, Zpz_sc00146.1.g00680.1.sm.mk, Zpz_sc00148.1.g00050.1.sm.mkhc, Zpz_sc00148.1.g00110.1.sm.mk, Zpz_sc00148.1.g00230.1.am.mkhc, Zpz_sc00148.1.g00290.1.am.mk, Zpz_sc00148.1.g00410.1.am.mkhc, Zpz_sc00148.1.g00530.1.sm.mk, Zpz_sc00148.1.g00680.1.sm.mk, Zpz_sc00149.1.g00150.1.am.mk, Zpz_sc00149.1.g00160.1.am.mk, Zpz_sc00149.1.g00570.1.sm.mkhc, Zpz_sc00149.1.g00590.1.am.mk, Zpz_sc00150.1.g00140.1.am.mk, Zpz_sc00150.1.g00420.1.sm.mkhc, Zpz_sc00150.1.g00440.1.sm.mk, Zpz_sc00150.1.g00520.1.sm.mk, Zpz_sc00151.1.g00120.1.sm.mkhc, Zpz_sc00153.1.g00120.1.am.mk, Zpz_sc00153.1.g00230.1.am.mk, Zpz_sc00154.1.g00200.1.sm.mkhc, Zpz_sc00154.1.g00210.1.sm.mkhc,
Zpz_sc00154.1.g00250.1.sm.mk, Zpz_sc00154.1.g00260.1.es.mkhc, Zpz_sc00155.1.g00020.1.am.mkhc, Zpz_sc00155.1.g00110.1.sm.mkhc, Zpz_sc00155.1.g00390.1.am.mk, Zpz_sc00155.1.g00490.1.am.mk, Zpz_sc00156.1.g00140.1.am.mk, Zpz_sc00157.1.g00060.1.am.mkhc, Zpz_sc00157.1.g00270.1.sm.mkhc, Zpz_sc00157.1.g00380.1.sm.mk, Zpz_sc00157.1.g00620.1.am.mk, Zpz_sc00158.1.g00170.1.sm.mkhc, Zpz_sc00158.1.g00410.1.sm.mkhc, Zpz_sc00158.1.g00420.1.sm.mk, Zpz_sc00158.1.g00490.1.sm.mkhc, Zpz_sc00158.1.g00500.1.sm.mk, Zpz_sc00158.1.g00540.1.am.mkhc, Zpz_sc00158.1.g00620.1.sm.mkhc, Zpz_sc00159.1.g00180.1.am.mk, Zpz_sc00160.1.g00120.1.sm.mkhc, Zpz_sc00160.1.g00130.1.sm.mkhc, Zpz_sc00160.1.g00230.1.am.mkhc, Zpz_sc00160.1.g00320.1.am.mkhc, Zpz_sc00160.1.g00330.1.sm.mkhc, Zpz_sc00160.1.g00340.1.sm.mkhc,
Zpz_sc00160.1.g00380.1.sm.mkhc, Zpz_sc00161.1.g00010.1.sm.mk, Zpz_sc00161.1.g00040.1.sm.mkhc, Zpz_sc00161.1.g00060.1.am.mk, Zpz_sc00161.1.g00070.1.sm.mk, Zpz_sc00161.1.g00250.1.am.mk, Zpz_sc00161.1.g00360.1.sm.mkhc, Zpz_sc00161.1.g00530.1.am.mk, Zpz_sc00161.1.g00550.1.am.mk, Zpz_sc00163.1.g00100.1.sm.mk, Zpz_sc00163.1.g00110.1.am.mk, Zpz_sc00164.1.g00070.1.sm.mkhc, Zpz_sc00164.1.g00080.1.am.mk, Zpz_sc00164.1.g00120.1.am.mkhc, Zpz_sc00164.1.g00600.1.am.mk, Zpz_sc00165.1.g00160.1.sm.mkhc, Zpz_sc00165.1.g00220.1.sm.mk, Zpz_sc00165.1.g00230.1.sm.mk, Zpz_sc00165.1.g00330.1.am.mk, Zpz_sc00165.1.g00430.1.sm.mk, Zpz_sc00165.1.g00460.1.sm.mk, Zpz_sc00165.1.g00560.1.sm.mk, Zpz_sc00165.1.g00670.1.am.mk, Zpz_sc00166.1.g00050.1.sm.mkhc, Zpz_sc00166.1.g00140.1.sm.mk,
Zpz_sc00167.1.g00100.1.am.mk, Zpz_sc00167.1.g00140.1.sm.mkhc, Zpz_sc00167.1.g00320.1.sm.mk, Zpz_sc00168.1.g00020.1.sm.mk, Zpz_sc00168.1.g00200.1.sm.mkhc, Zpz_sc00168.1.g00220.1.am.mk, Zpz_sc00168.1.g00560.1.am.mk, Zpz_sc00169.1.g00160.1.sm.mk, Zpz_sc00171.1.g00010.1.am.mkhc, Zpz_sc00171.1.g00100.1.sm.mkhc, Zpz_sc00171.1.g00220.1.am.mk, Zpz_sc00171.1.g00320.1.sm.mkhc, Zpz_sc00171.1.g00600.1.sm.mkhc, Zpz_sc00172.1.g00030.1.sm.mkhc, Zpz_sc00172.1.g00080.1.am.mk, Zpz_sc00172.1.g00140.1.am.mk, Zpz_sc00172.1.g00180.1.sm.mkhc, Zpz_sc00172.1.g00300.1.am.mk, Zpz_sc00172.1.g00580.1.am.mk, Zpz_sc00173.1.g00130.1.sm.mk, Zpz_sc00174.1.g00030.1.am.mk, Zpz_sc00174.1.g00080.1.sm.mk, Zpz_sc00174.1.g00140.1.am.mk, Zpz_sc00174.1.g00400.1.sm.mkhc, Zpz_sc00174.1.g00430.1.am.mk,
Zpz_sc00174.1.g00440.1.sm.mkhc, Zpz_sc00174.1.g00470.1.am.mk, Zpz_sc00174.1.g00580.1.sm.mkhc, Zpz_sc00174.1.g00590.1.am.mkhc, Zpz_sc00174.1.g00600.1.sm.mk, Zpz_sc00174.1.g00620.1.sm.mkhc, Zpz_sc00175.1.g00060.1.sm.mkhc, Zpz_sc00175.1.g00450.1.am.mk, Zpz_sc00175.1.g00700.1.am.mk, Zpz_sc00177.1.g00010.1.am.mk, Zpz_sc00177.1.g00060.1.am.mk, Zpz_sc00177.1.g00080.1.sm.mkhc, Zpz_sc00177.1.g00130.1.am.mk, Zpz_sc00179.1.g00190.1.am.mk, Zpz_sc00180.1.g00030.1.am.mk, Zpz_sc00180.1.g00170.1.sm.mkhc, Zpz_sc00180.1.g00200.1.sm.mkhc, Zpz_sc00180.1.g00370.1.sm.mkhc, Zpz_sc00180.1.g00430.1.am.mkhc, Zpz_sc00180.1.g00490.1.am.mk, Zpz_sc00181.1.g00090.1.am.mk, Zpz_sc00181.1.g00100.1.am.mk, Zpz_sc00181.1.g00130.1.am.mk, Zpz_sc00181.1.g00210.1.am.mk, Zpz_sc00181.1.g00430.1.sm.mk
